EMBL GEMs Microbacterium barkeri 2011 R4: Glycerolipid metabolism
Organism: Microbacterium barkeri 2011 R4
3 reactions and 5 genes.
The model file names no subsystems; reactions are grouped by the subsystem or pathway that their identifiers have in BiGG, VMH, KEGG or MetaCyc, so a group may be only a fragment of its pathway.

- D-Glyceraldehyde + H+ + NADPH => Glycerol + NADP+ in the cytosol. Alcohol dehydrogenase  glycerol  NADP (EC 1.1.1.72), encoded by WP_017203122.1 or WP_017204037.1.
- ATP + Dihydroxyacetone => ADP + Dihydroxyacetone phosphate + H+ in the cytosol. Dihydroxyacetone kinase (EC 2.7.1.29), encoded by WP_017204515.1.
- D-Glyceraldehyde + H2O + NAD+ => (R)-Glycerate + 2 H+ + NADH in the cytosol. D-Glyceraldehyde dehydrogenase (EC 1.2.1.3), encoded by WP_017203822.1 or WP_017204107.1.